# BSND
Organism: Homo sapiens
Evidence: text mining, prediction, high-throughput screens or automatic expansion of pathway diagrams; not curated as such by hand
Identifier: Q8WZ55
Protein name: Barttin

Text-mined or predicted regulation:
- Transcription factors without a cited paper, each regulates transcription of BSND: CTCF, FOXP1, PRDM14, SOX2 [PAZAR, DoRothEA confidence D]; TCF12 [ENCODE-proximal]